Urea degradation in Shinella granuli

Class: Nitrogen metabolism. Proteins placed by automatic annotation (unreviewed entries).

Sub-pathway: CO(2) and NH(3) from urea (urease route)
Step 1 of 1: urease (EC 3.5.1.5). Genes: ureC (EV665_11764, A0A4R2CFI4), ureA (EV665_11759, A0A4R2CFU5), ureB (EV665_11761, A0A4R2CGB9)
  urea + 2 H2O + H(+) = hydrogencarbonate + 2 NH4(+) [RHEA:20557]
